Valine, leucine, and isoleucine metabolism in Bathymodiolus platifrons methanotrophic gill symbiont HPD1508 B01 01
Subsystem of EMBL GEMs Bathymodiolus platifrons methanotrophic gill symbiont HPD1508 B01 01, a genome-scale metabolic model of Bathymodiolus platifrons methanotrophic gill symbiont HPD1508 B01 01. It holds 15 reactions and 11 genes.
The model file names no subsystems; reactions are grouped by the subsystem or pathway that their identifiers have in BiGG, VMH, KEGG or MetaCyc, so a group may be only a fragment of its pathway.

1. Acetolactate synthase, EC 2.2.1.6
   H+ + 2 Pyruvate -> (S)-2-Acetolactate + CO2  (cytosol)
   Genes: WP_087868802.1 and WP_087868803.1

2. Ketol-acid reductoisomerase (2,3-dihydroxy-3-methylbutanoate), EC 1.1.1.86
   (R)-2,3-Dihydroxy-3-methylbutanoate + NADP+ <-> (S)-2-Acetolactate + H+ + NADPH  (cytosol)
   Genes: WP_087868804.1

3. Dihydroxy-acid dehydratase (2,3-dihydroxy-3-methylbutanoate), EC 4.2.1.9
   (R)-2,3-Dihydroxy-3-methylbutanoate -> 3-Methyl-2-oxobutanoate + H2O  (cytosol)
   Genes: WP_087870072.1

4. 2-isopropylmalate synthase, EC 2.3.3.13
   3-Methyl-2-oxobutanoate + Acetyl-CoA + H2O -> 3-Carboxy-3-hydroxy-4-methylpentanoate + CoA + H+  (cytosol)
   Genes: WP_087869835.1 or WP_087870610.1

5. 2-isopropylmalate hydratase, EC 4.2.1.33
   2-Isopropylmaleate + H2O <-> 3-Carboxy-3-hydroxy-4-methylpentanoate  (cytosol)
   Genes: WP_087870608.1 and WP_087870609.1

6. Valine transaminase, EC 2.6.1.6
   2-Oxoglutarate + L-Valine <-> 3-Methyl-2-oxobutanoate + L-Glutamate  (cytosol)
   Genes: WP_087870648.1

7. Isoleucine transaminase, EC 2.6.1.42
   2-Oxoglutarate + L-Isoleucine <-> (S)-3-Methyl-2-oxopentanoate + L-Glutamate  (cytosol)
   Genes: WP_087870648.1

8. Leucine transaminase (irreversible), EC 2.6.1.67
   4-Methyl-2-oxopentanoate + L-Glutamate -> 2-Oxoglutarate + L-Leucine  (cytosol)
   Genes: WP_087870648.1

9. 3-isopropylmalate dehydrogenase, EC 1.1.1.85
   3-Carboxy-2-hydroxy-4-methylpentanoate + NAD+ -> 3-Carboxy-4-methyl-2-oxopentanoate + H+ + NADH  (cytosol)
   Genes: WP_087871004.1

10. 2-Oxo-4-methyl-3-carboxypentanoate decarboxylation, EC 1.1.1.85
   3-Carboxy-4-methyl-2-oxopentanoate + H+ -> 4-Methyl-2-oxopentanoate + CO2  (cytosol)
   Genes: none (spontaneous)

11. 3-isopropylmalate dehydratase, EC 4.2.1.33
   3-Carboxy-2-hydroxy-4-methylpentanoate <-> 2-Isopropylmaleate + H2O  (cytosol)
   Genes: WP_087870608.1 and WP_087870609.1

12. L-threonine deaminase, EC 4.3.1.19
   L-Threonine -> 2-Oxobutanoate + Ammonium  (cytosol)
   Genes: WP_087870468.1

13. 2-aceto-2-hydroxybutanoate synthase, EC 2.2.1.6
   2-Oxobutanoate + H+ + Pyruvate -> (S)-2-Aceto-2-hydroxybutanoate + CO2  (cytosol)
   Genes: WP_087868802.1 and WP_087868803.1

14. Ketol-acid reductoisomerase (2-Acetolactate), EC 1.1.1.86
   (S)-2-Aceto-2-hydroxybutanoate + H+ + NADPH <-> (R)-2,3-Dihydroxy-3-methylpentanoate + NADP+  (cytosol)
   Genes: WP_087868804.1

15. Dihydroxy-acid dehydratase (2,3-dihydroxy-3-methylpentanoate), EC 4.2.1.9
   (R)-2,3-Dihydroxy-3-methylpentanoate -> (S)-3-Methyl-2-oxopentanoate + H2O  (cytosol)
   Genes: WP_087870072.1

Genes: WP_087868802.1, WP_087868803.1, WP_087870072.1, WP_087870648.1, WP_087871004.1, WP_087870608.1, WP_087870609.1, WP_087869835.1, WP_087870610.1, WP_087868804.1, WP_087870468.1